BTBD2
Organism: Homo sapiens

Predicted complexes listed under this subunit:
1. BTBD2, BTBD1 [hu.MAP, hu.MAP2]